Reactions with no subsystem in Citrobacter sp KTE151
Subsystem of AGORA2 Citrobacter sp KTE151, a genome-scale metabolic model of Citrobacter sp KTE151, version 2.01. It holds 30 reactions and 13 genes.

- ADP [cytosol] + 4 H+ [periplasm] + phosphate [cytosol] → ATP [cytosol] + H2O [cytosol] + 3 H+ [cytosol]. ATP synthase (four protons for one ATP), periplasmatic, no gene assigned.
- 2 H+ [cytosol] + 0.5 O2 [cytosol] + Ubiquinol-8 [cytosol] → H2O [cytosol] + 2 H+ [periplasm] + Ubiquinone-8 [cytosol]. cytochrome oxidase bd (ubiquinol-8: 2 protons), periplasmatic, no gene assigned.
- Formate [cytosol] + 3 H+ [cytosol] + Ubiquinone-8 [cytosol] → CO2 [cytosol] + 2 H+ [periplasm] + Ubiquinol-8 [cytosol]. formate dehydrogenase (quinone-8: 2 protons), periplasmatic, no gene assigned.
- Reduced FMN + Isethionic acid + O2 → FMN + glycolaldehyde + H2O + H+ + Sulfite in the cytosol. FMNH2-dependent monooxygenase (EC 1.14.14.5), encoded by WC7_RS17365.
- Reduced FMN + methanesulfonate + O2 → formaldehyde + FMN + H2O + H+ + Sulfite in the cytosol. FMNH2-dependent monooxygenase (methanesulfonate) (EC 1.14.14.34, 1.14.14.5, 1.14.14.), encoded by WC7_RS17365.
- ethanesulfonate + Reduced FMN + O2 → Acetaldehyde + FMN + H2O + H+ + Sulfite in the cytosol. FMNH2-dependent monooxygenase (ethanesulfonate), encoded by WC7_RS17365.
- butanesulfonate + Reduced FMN + O2 → Butanal + FMN + H2O + H+ + Sulfite in the cytosol. FMNH2-dependent monooxygenase (butanesulfonate) (EC 1.14.14.5), encoded by WC7_RS17365.
- Reduced FMN + hexanesulfonate + O2 → FMN + H2O + H+ + hexanal + Sulfite in the cytosol. FMN-dependent monooxygenase (hexanesulfonate), encoded by WC7_RS17365.
- Reduced FMN + O2 + sulfoacetate → FMN + glyoxylate + H2O + H+ + Sulfite in the cytosol. FMNH2-dependent monooxygenase (sulfoacetate), encoded by WC7_RS17365.
- Reduced ferredoxin + NADP+ → Oxidized ferredoxin + H+ + NADPH in the cytosol. frdo (EC 1.18.1.2), encoded by WC7_RS01070.
- Hydrogen [cytosol] + 2 H+ [cytosol] + Ubiquinone-8 [cytosol] → 2 H+ [periplasm] + Ubiquinol-8 [cytosol]. hydrogenase (ubiquinone-8: 2 protons), periplasmatic, no gene assigned.
- H+ + NADH + Ubiquinone-8 → NAD+ + Ubiquinol-8 in the cytosol. NADH dehydrogenase (ubiquinone-8 ) (EC 1.6.5.3), encoded by WC7_RS03350 or WC7_RS16275.
- 4.5 H+ [cytosol] + NADH [cytosol] + Ubiquinone-8 [cytosol] → 3.5 H+ [periplasm] + NAD+ [cytosol] + Ubiquinol-8 [cytosol]. NADH dehydrogenase (ubiquinone-8 & 3.5 protons), periplasmatic, no gene assigned.
- 2 H+ [cytosol] + Nitrate [cytosol] + Ubiquinol-8 [cytosol] → H2O [cytosol] + 2 H+ [periplasm] + Nitrite [cytosol] + Ubiquinone-8 [cytosol]. Nitrate reductase (Ubiquinol-8), periplasmatic, no gene assigned.
- 5 H+ + 3 NADH + Nitrite → 2 H2O + 3 NAD+ + Ammonium in the cytosol. nitrite Reductase (NADH) (EC 1.7.1.15), encoded by WC7_RS03950 and WC7_RS03945 and unknown gene.
- 5 H+ + 3 NADPH + Nitrite → 2 H2O + 3 NADP+ + Ammonium in the cytosol. Nitrite reductase (NADP) (EC 1.7.1.4), encoded by WC7_RS03950 or WC7_RS03945.
- 6 Ferricytochrome c + 2 H2O + Ammonium ⇌ 6 Ferrocytochrome C + 8 H+ + Nitrite in the cytosol. Cytochrome c nitrite reductase (EC 1.7.2.2), encoded by WC7_RS00310.
- 2 H+ [cytosol] + Menaquinol 8 [cytosol] + 0.5 O2 [cytosol] → H2O [cytosol] + 2 H+ [periplasm] + Menaquinone 8 [cytosol]. cytochrome oxidase bd (menaquinol-8: 2 protons), periplasmatic, no gene assigned.
- Hydrogen [cytosol] + 2 H+ [cytosol] + Menaquinone 8 [cytosol] → 2 H+ [periplasm] + Menaquinol 8 [cytosol]. Hydrogenase (menaquinone8: 2 protons), periplasmatic, no gene assigned.
- Dimethyl sulfoxide + Menaquinol 8 → Dimethyl sulfide + H2O + Menaquinone 8 in the cytosol. Dimethyl sulfoxide reductase (Menaquinol 8) (EC 1.8.5.3), encoded by WC7_RS14220 and WC7_RS17580 and WC7_RS17570.
- H+ + Menaquinone 8 + NADH → Menaquinol 8 + NAD+ in the cytosol. NADH dehydrogenase (menaquinone-8 & 0 protons) (EC 1.6.5.3), encoded by WC7_RS03350 or WC7_RS16275.
- 2 H+ [cytosol] + Menaquinol 8 [cytosol] + Nitrate [cytosol] → H2O [cytosol] + 2 H+ [periplasm] + Menaquinone 8 [cytosol] + Nitrite [cytosol]. Nitrate reductase (Menaquinol-8), periplasmatic, no gene assigned.
- 0.0030965 10-Formyltetrahydrofolate + 0.0030965 2-Demethylmenaquinone 8 + 0.0030965 5-Methyltetrahydrofolate + 0.0030965 acyl carrier protein + 0.025011 Peptidoglycan polymer (n subunits) + 0.0030965 Adenosylcobalamin + 0.42793 L-alanine + 0.0030965 S-Adenosyl-L-methionine + 0.2467 L-arginine + 0.20083 L-asparagine + 0.20083 L-aspartate + 40.1102 ATP + 0.0030965 calcium(2+) + 0.0030965 Chloride + 0.010648 cardiolipin (tetraoctadecanoyl, n-C18:0) + 0.010648 cardiolipin (14-methyl-hexadecanoyl, anteiso-C17) + 0.010648 cardiolipin (15-methyl-hexadecanoyl, iso-C17) + 0.0030965 CoA + 0.0030965 Co2+ + 0.025011 core oligosaccharide lipid A + 0.084104 CTP + 0.0030965 Cu2+ + 0.076147 L-cysteine + 0.015251 dATP + 0.016789 dCTP + 0.016789 dGTP + DNA replication + 0.02504 dTDP-L-rhamnose + 0.015251 dTTP + 0.0030965 FAD + 0.0030965 Fe2+ + 0.0030965 Fe3+ + 0.21909 L-glutamine + 0.21909 L-glutamate + 0.50987 Glycine + 0.0030965 Reduced glutathione + 0.13541 GTP + 35.5403 H2O + 0.079264 L-histidine + 0.2418 L-isoleucine + 0.0030965 potassium + 0.02504 KDO(2)-lipid IV(A) with laurate + 0.37539 L-leucine + 0.28544 L-lysine + 0.1278 L-methionine + 0.0030965 magnesium + 0.0030965 Mn2+ + 0.0030965 Menaquinone 8 + 0.0030965 NAD+ + 0.0030965 NADP+ + 0.010648 phosphatidylethanolamine (dioctadecanoyl, n-C18:0) + 0.010648 Phosphatidylethanolamine (14-methyl-hexadecanoyl, anteiso-C17) + 0.010648 Phosphatidylethanolamine (15-methyl-hexadecanoyl, iso-C17) + 0.010648 Phosphatidylglycerol (dioctadecanoyl, n-C18:0) + 0.010648 Phosphatidylglycerol (14-methyl-hexadecanoyl, anteiso-C17) + 0.010648 Phosphatidylglycerol (15-methyl-hexadecanoyl, iso-C17) + 0.15452 L-phenylalanine + 0.0030965 Protoheme + 0.18435 L-proline + Protein biosynthesis + 0.0030965 Putrescine + 0.0030965 Pyridoxal 5-phosphate + 0.0030965 Ubiquinone-8 + 0.0030965 Riboflavin + RNA transcription + 0.17946 L-serine + 0.0030965 Siroheme + 0.0030965 sulfate + 0.0030965 Spermidine + 0.0030965 5,6,7,8-Tetrahydrofolate + 0.0030965 Thiamine diphosphate + 0.21107 L-threonine + 0.047202 L-tryptophan + 0.12068 L-tyrosine + 0.025011 Undecaprenyl diphosphate + 0.090832 UTP + 0.35223 L-valine + 0.0030965 Zinc → 0.025011 Peptidoglycan polymer (n-1 subunits) + 40 ADP + 0.0030965 apoprotein + Produced biomass + 0.0030965 Cobinamide + 0.0030965 5,6-Dimethylbenzimidazole + 40 H+ + 39.9969 phosphate + 0.4846 Diphosphate in the cytosol. bio1, no gene assigned.
- H+ + Menaquinol 8 + Trimethylamine N-oxide → H2O + Menaquinone 8 + trimethylamine in the cytosol. Trimethylamine N-oxide reductase (menaquinol 8) (EC 1.6.6.9), encoded by WC7_RS17570 and WC7_RS14220 and WC7_RS17580.
- H+ [periplasm] + Menaquinol 8 [cytosol] + Trimethylamine N-oxide [periplasm] → H2O [periplasm] + Menaquinone 8 [cytosol] + trimethylamine [periplasm]. Trimethylamine N-oxide reductase menaquinol 8 (extracellular) irreversible, periplasmatic, no gene assigned.
- 2-Demethylmenaquinol 8 [cytosol] + H+ [periplasm] + Trimethylamine N-oxide [periplasm] ⇌ 2-Demethylmenaquinone 8 [cytosol] + H2O [periplasm] + trimethylamine [periplasm]. Trimethylamine N-oxide reductase demethylmenaquinol 8 (extracellular), periplasmatic, no gene assigned.
- 2-Demethylmenaquinone 8 + Hydrogen → 2-Demethylmenaquinol 8 in the cytosol. Hydrogenase (Demethylmenaquinone-8: 2 protons) (EC 1.12.99.6), encoded by WC7_RS05935 and (WC7_RS05950 or WC7_RS20565).
- 2-Demethylmenaquinol 8 + Dimethyl sulfoxide → 2-Demethylmenaquinone 8 + Dimethyl sulfide + H2O in the cytosol. Dimethyl sulfoxide reductase (Demethylmenaquinol 8) (EC 1.8.5.3), encoded by WC7_RS14220 and WC7_RS17580 and WC7_RS17570.
- 2-Demethylmenaquinone 8 + H+ + NADH → 2-Demethylmenaquinol 8 + NAD+ in the cytosol. NADH dehydrogenase (demethylmenaquinone-8 & 0 protons) (EC 1.6.5.3), encoded by WC7_RS16275 or WC7_RS03350.
- 2-Demethylmenaquinol 8 + H+ + Trimethylamine N-oxide → 2-Demethylmenaquinone 8 + H2O + trimethylamine in the cytosol. Trimethylamine N-oxide reductase (demethylmenaquinol 8) (EC 1.6.6.9), encoded by WC7_RS17570 and WC7_RS17580 and WC7_RS14220.

Genes: WC7_RS14220, WC7_RS17580, WC7_RS17570, WC7_RS17365, WC7_RS01070, WC7_RS05935, WC7_RS05950, WC7_RS20565, WC7_RS03350, WC7_RS16275, WC7_RS03950, WC7_RS03945, WC7_RS00310